EMBL GEMs Actinotalea ferrariae CF5 4: Tyrosine, Tryptophan, and Phenylalanine Metabolism
Organism: Actinotalea ferrariae CF5 4
20 reactions and 20 genes.
The model file names no subsystems; reactions are grouped by the subsystem or pathway that their identifiers have in BiGG, VMH, KEGG or MetaCyc, so a group may be only a fragment of its pathway.

1. 3-deoxy-D-arabino-heptulosonate 7-phosphate synthetase (DDPA), EC 2.5.1.54
   D-Erythrose 4-phosphate + H2O + Phosphoenolpyruvate => 2-Dehydro-3-deoxy-D-arabino-heptonate 7-phosphate + Phosphate  (cytosol)
   Genes: WP_034222516.1

2. 3-dehydroquinate synthase (DHQS), EC 4.2.3.4
   2-Dehydro-3-deoxy-D-arabino-heptonate 7-phosphate => 3-Dehydroquinate + Phosphate  (cytosol)
   Genes: WP_052022403.1

3. 3-dehydroquinate dehydratase, irreversible (DHQTi), EC 4.2.1.10
   3-Dehydroquinate => 3-Dehydroshikimate + H2O  (cytosol)
   Genes: WP_034223349.1

4. Shikimate dehydrogenase (SHK3Dr), EC 1.1.1.282
   3-Dehydroshikimate + H+ + Nicotinamide adenine dinucleotide phosphate - reduced <=> Nicotinamide adenine dinucleotide phosphate + Shikimate  (cytosol)
   Genes: WP_034227119.1

5. Shikimate kinase (SHKK), EC 2.7.1.71
   ATP + Shikimate => ADP + H+ + Shikimate 5-phosphate  (cytosol)
   Genes: WP_081802331.1

6. 3-phosphoshikimate 1-carboxyvinyltransferase (PSCVT), EC 2.5.1.19
   Phosphoenolpyruvate + Shikimate 5-phosphate <=> 5-O-(1-Carboxyvinyl)-3-phosphoshikimate + Phosphate  (cytosol)
   Genes: WP_052022289.1 or WP_081802748.1

7. Chorismate synthase (CHORS), EC 4.2.3.5
   5-O-(1-Carboxyvinyl)-3-phosphoshikimate => Chorismate + Phosphate  (cytosol)
   Genes: WP_034223346.1

8. Anthranilate synthase (ANS), EC 4.1.3.27
   Chorismate + L-Glutamine => Anthranilate + L-Glutamate + H+ + Pyruvate  (cytosol)
   Genes: WP_034229424.1

9. Anthranilate phosphoribosyltransferase (ANPRT), EC 2.4.2.18
   Anthranilate + 5-Phospho-alpha-D-ribose 1-diphosphate => Diphosphate + N-(5-Phospho-D-ribosyl)anthranilate  (cytosol)
   Genes: WP_034222503.1

10. Phosphoribosylanthranilate isomerase (irreversible) (PRAIi), EC 5.3.1.24
   N-(5-Phospho-D-ribosyl)anthranilate => 1-(2-Carboxyphenylamino)-1-deoxy-D-ribulose 5-phosphate  (cytosol)
   Genes: WP_034222282.1

11. Indole-3-glycerol-phosphate synthase (IGPS), EC 4.1.1.48
   1-(2-Carboxyphenylamino)-1-deoxy-D-ribulose 5-phosphate + H+ => C'-(3-Indolyl)-glycerol 3-phosphate + CO2 + H2O  (cytosol)
   Genes: WP_034224651.1

12. Tryptophan synthase (indoleglycerol phosphate) (TRPS1), EC 4.2.1.20
   C'-(3-Indolyl)-glycerol 3-phosphate + L-Serine => Glyceraldehyde 3-phosphate + H2O + L-Tryptophan  (cytosol)
   Genes: WP_034224647.1 and WP_081802412.1

13. Tryptophan synthase (indoleglycerol phosphate) (TRPS3), EC 4.2.1.20
   C'-(3-Indolyl)-glycerol 3-phosphate => Glyceraldehyde 3-phosphate + Indole  (cytosol)
   Genes: WP_034224647.1 and WP_081802412.1

14. Tryptophan synthase (indole) (TRPS2), EC 4.2.1.20
   Indole + L-Serine => H2O + L-Tryptophan  (cytosol)
   Genes: WP_052022277.1 or (WP_034224647.1 and WP_081802412.1)

15. Phenylalanine transaminase (PHETA1), EC 2.6.1.9
   2-Oxoglutarate + L-Phenylalanine <=> L-Glutamate + Phenylpyruvate  (cytosol)
   Genes: WP_034224945.1 or WP_034227585.1 or WP_081802511.1

16. Tyrosine transaminase (TYRTA), EC 2.6.1.1, 2.6.1.5, 2.6.1.57
   2-Oxoglutarate + L-Tyrosine <=> 3-(4-Hydroxyphenyl)pyruvate + L-Glutamate  (cytosol)
   Genes: WP_034224945.1 or WP_034227585.1

17. Indolepyruvate ferredoxin oxidoreductase (phenylpyvurate) (IOR2b)
   Coenzyme A + Phenylpyruvate + Ferredoxin (oxidized form 4:2) <=> CO2 + H+ + Phenylacetyl-CoA + Ferredoxin (reduced form 4:2)  (cytosol)

18. Chorismate mutase (CHORM), EC 5.4.99.5
   Chorismate => Prephenate  (cytosol)
   Genes: WP_034222190.1

19. Prephenate dehydrogenase (PPND), EC 1.3.1.12
   Nicotinamide adenine dinucleotide + Prephenate => 3-(4-Hydroxyphenyl)pyruvate + CO2 + Nicotinamide adenine dinucleotide - reduced  (cytosol)
   Genes: WP_052022289.1

20. Prephenate dehydratase (PPNDH), EC 4.2.1.91
   H+ + Prephenate => CO2 + H2O + Phenylpyruvate  (cytosol)
   Genes: WP_052022892.1